Protein glycosylation in Talaromyces islandicus

Class: Protein modification. Proteins placed by automatic annotation (unreviewed entries).

Member: dolichyl-phosphate beta-D-mannosyltransferase (EC 2.4.1.83). Genes: PISL3812_03406 (A0A0U1LV01)
  a di-trans,poly-cis-dolichyl phosphate + GDP-alpha-D-mannose = a di-trans,poly-cis-dolichyl beta-D-mannosyl phosphate + GDP [RHEA:21184]
Member: dolichyl-diphosphooligosaccharide--protein glycotransferase (EC 2.4.99.18). Genes: PISL3812_09219 (A0A0U1M942)
  a di-trans,poly-cis-dolichyl diphosphooligosaccharide + L-asparaginyl-[protein] = N(4)-(oligosaccharide-(1->4)-N-acetyl-beta-D-glucosaminyl-(1->4)-N-acetyl-beta-D-glucosaminyl)-L-asparaginyl-[protein] + a di-trans,poly-cis-dolichyl diphosphate + H(+) [RHEA:22980]
Member: GDP-Man:Man1GlcNAc2-PP-dolichol alpha-1,3-mannosyltransferase (EC 2.4.1.132); GDP-Man:Man2GlcNAc2-PP-dolichol alpha-1,6-mannosyltransferase (EC 2.4.1.257). Genes: PISL3812_01213 (A0A0U1LLF8)
  a beta-D-Man-(1->4)-beta-D-GlcNAc-(1->4)-alpha-D-GlcNAc-diphospho-di-trans,poly-cis-dolichol + GDP-alpha-D-mannose = an alpha-D-Man-(1->3)-beta-D-Man-(1->4)-beta-D-GlcNAc-(1->4)-alpha-D-GlcNAc-diphospho-di-trans,poly-cis-dolichol + GDP + H(+) [RHEA:29515]
  an alpha-D-Man-(1->3)-beta-D-Man-(1->4)-beta-D-GlcNAc-(1->4)-alpha-D-GlcNAc-diphospho-di-trans,poly-cis-dolichol + GDP-alpha-D-mannose = an alpha-D-Man-(1->3)-[alpha-D-Man-(1->6)]-beta-D-Man-(1->4)-beta-D-GlcNAc-(1->4)-alpha-D-GlcNAc-diphospho-di-trans,poly-cis-dolichol + GDP + H(+) [RHEA:29519]
Member: GDP-Man:Man3GlcNAc2-PP-dolichol alpha-1,2-mannosyltransferase (EC 2.4.1.131). Genes: PISL3812_02432 (A0A0U1LQ83)
  an alpha-D-Man-(1->3)-[alpha-D-Man-(1->6)]-beta-D-Man-(1->4)-beta-D-GlcNAc-(1->4)-alpha-D-GlcNAc-diphospho-di-trans,poly-cis-dolichol + 2 GDP-alpha-D-mannose = an alpha-D-Man-(1->2)-alpha-D-Man-(1->2)-alpha-D-Man-(1->3)-[alpha-D-Man-(1->6)]-beta-D-Man-(1->4)-beta-D-GlcNAc-(1->4)-alpha-D-GlcNAc-diphospho-di-trans,poly-cis-dolichol + 2 GDP + 2 H(+) [RHEA:29523]
Member: dolichyl-P-Man:Man5GlcNAc2-PP-dolichol alpha-1,3-mannosyltransferase (EC 2.4.1.258). Genes: PISL3812_01325 (A0A0U1LLU1)
  an alpha-D-Man-(1->2)-alpha-D-Man-(1->2)-alpha-D-Man-(1->3)-[alpha-D-Man-(1->6)]-beta-D-Man-(1->4)-beta-D-GlcNAc-(1->4)-alpha-D-GlcNAc-diphospho-di-trans,poly-cis-dolichol + a di-trans,poly-cis-dolichyl beta-D-mannosyl phosphate = an alpha-D-Man-(1->2)-alpha-D-Man-(1->2)-alpha-D-Man-(1->3)-[alpha-D-Man-(1->3)-alpha-D-Man-(1->6)]-beta-D-Man-(1->4)-beta-D-GlcNAc-(1->4)-alpha-D-GlcNAc-diphospho-di-trans,poly-cis-dolichol + a di-trans,poly-cis-dolichyl phosphate + H(+) [RHEA:29527]
Member: dolichyl-P-Man:Man7GlcNAc2-PP-dolichol alpha-1,6-mannosyltransferase (EC 2.4.1.260). Genes: PISL3812_09405 (A0A0U1M9V8)
  an alpha-D-Man-(1->2)-alpha-D-Man-(1->2)-alpha-D-Man-(1->3)-[alpha-D-Man-(1->2)-alpha-D-Man-(1->3)-alpha-D-Man-(1->6)]-beta-D-Man-(1->4)-beta-D-GlcNAc-(1->4)-alpha-D-GlcNAc-diphospho-di-trans,poly-cis-dolichol + a di-trans,poly-cis-dolichyl beta-D-mannosyl phosphate = an alpha-D-Man-(1->2)-alpha-D-Man-(1->2)-alpha-D-Man-(1->3)-[alpha-D-Man-(1->2)-alpha-D-Man-(1->3)-[alpha-D-Man-(1->6)]-alpha-D-Man-(1->6)]-beta-D-Man-(1->4)-beta-D-GlcNAc-(1->4)-alpha-D-GlcNAc-diphospho-di-trans,poly-cis-dolichol + a di-trans,poly-cis-dolichyl phosphate + H(+) [RHEA:29535]
Member: dolichyl-P-Glc:Glc2Man9GlcNAc2-PP-dolichol alpha-1,2-glucosyltransferase (EC 2.4.1.256). Genes: PISL3812_03836 (A0A0U1LTU9)
  an alpha-D-Glc-(1->3)-alpha-D-Glc-(1->3)-alpha-D-Man-(1->2)-alpha-D-Man-(1->2)-alpha-D-Man-(1->3)-[alpha-D-Man-(1->2)-alpha-D-Man-(1->3)-[alpha-D-Man-(1->2)-alpha-D-Man-(1->6)]-alpha-D-Man-(1->6)]-beta-D-Man-(1->4)-beta-D-GlcNAc-(1->4)-alpha-D-GlcNAc-diphospho-di-trans,poly-cis-dolichol + a di-trans,poly-cis-dolichyl beta-D-glucosyl phosphate = a alpha-D-Glc-(1->2)-alpha-D-Glc-(1->3)-alpha-D-Glc-(1->3)-alpha-D-Man-(1->2)-alpha-D-Man-(1->2)-alpha-D-Man-(1->3)-[alpha-D-Man-(1->2)-alpha-D-Man-(1->3)-[alpha-D-Man-(1->2)-alpha-D-Man-(1->6)]-alpha-D-Man-(1->6)]-beta-D-Man-(1->4)-beta-D-GlcNAc-(1->4)-alpha-D-GlcNAc-diphospho-di-trans,poly-cis-dolichol + a di-trans,poly-cis-dolichyl phosphate + H(+) [RHEA:29543]
Member: dolichyl-phosphate-mannose--protein mannosyltransferase (EC 2.4.1.109). Genes: PISL3812_00297 (A0A0U1LKU5), pmtA (PISL3812_03717, A0A0U1LTH0), PISL3812_09213 (A0A0U1M978)
  a di-trans,poly-cis-dolichyl beta-D-mannosyl phosphate + L-threonyl-[protein] = 3-O-(alpha-D-mannosyl)-L-threonyl-[protein] + a di-trans,poly-cis-dolichyl phosphate + H(+) [RHEA:53396]
  a di-trans,poly-cis-dolichyl beta-D-mannosyl phosphate + L-seryl-[protein] = 3-O-(alpha-D-mannosyl)-L-seryl-[protein] + a di-trans,poly-cis-dolichyl phosphate + H(+) [RHEA:17377]
Member: mannosyl-oligosaccharide 1,2-alpha-mannosidase (EC 3.2.1.113). Genes: PISL3812_00286 (A0A0U1LIW0), PISL3812_04991 (A0A0U1LX50), PISL3812_06320 (A0A0U1M1A2), PISL3812_06542 (A0A0U1M387)
  N(4)-(alpha-D-Man-(1->2)-alpha-D-Man-(1->2)-alpha-D-Man-(1->3)-[alpha-D-Man-(1->3)-[alpha-D-Man-(1->2)-alpha-D-Man-(1->6)]-alpha-D-Man-(1->6)]-beta-D-Man-(1->4)-beta-D-GlcNAc-(1->4)-beta-D-GlcNAc)-L-asparaginyl-[protein] (N-glucan mannose isomer 8A1,2,3B1,3) + 3 H2O = N(4)-(alpha-D-Man-(1->3)-[alpha-D-Man-(1->3)-[alpha-D-Man-(1->6)]-alpha-D-Man-(1->6)]-beta-D-Man-(1->4)-beta-D-GlcNAc-(1->4)-beta-D-GlcNAc)-L-asparaginyl-[protein] (N-glucan mannose isomer 5A1,2) + 3 beta-D-mannose [RHEA:56028]
  N(4)-(alpha-D-Man-(1->2)-alpha-D-Man-(1->2)-alpha-D-Man-(1->3)-[alpha-D-Man-(1->2)-alpha-D-Man-(1->3)-[alpha-D-Man-(1->2)-alpha-D-Man-(1->6)]-alpha-D-Man-(1->6)]-beta-D-Man-(1->4)-beta-D-GlcNAc-(1->4)-beta-D-GlcNAc)-L-asparaginyl-[protein] (N-glucan mannose isomer 9A1,2,3B1,2,3) + 4 H2O = N(4)-(alpha-D-Man-(1->3)-[alpha-D-Man-(1->3)-[alpha-D-Man-(1->6)]-alpha-D-Man-(1->6)]-beta-D-Man-(1->4)-beta-D-GlcNAc-(1->4)-beta-D-GlcNAc)-L-asparaginyl-[protein] (N-glucan mannose isomer 5A1,2) + 4 beta-D-mannose [RHEA:56008]
Member: polyprenal reductase (EC 1.3.1.94). Genes: PISL3812_02791 (A0A0U1LQW3)
  a di-trans,poly-cis-dolichal + NADP(+) = a di-trans,poly-cis-polyprenal + NADPH + H(+) [RHEA:80727]
Other members. Genes: PISL3812_00477 (A0A0U1LJE4), PISL3812_01039 (A0A0U1LKW7), ostA (PISL3812_01875, A0A0U1LQ28), PISL3812_02724 (A0A0U1LQN7), PISL3812_03448 (A0A0U1LTK7), PISL3812_03851 (A0A0U1LTV2), PISL3812_04144 (A0A0U1LUS0), PISL3812_04638 (A0A0U1LW60), PISL3812_04718 (A0A0U1LWB3), PISL3812_07145 (A0A0U1M3K4), PISL3812_07300 (A0A0U1M3W7), PISL3812_08370 (A0A0U1M7I6), PISL3812_08577 (A0A0U1M7N3), PISL3812_09825 (A0A0U1MAX9)
